Aromatic Compounds Degradation, B Ketoadipate pathway in Carnobacterium gallinarum DSM 4847 MT44
Subsystem of EMBL GEMs Carnobacterium gallinarum DSM 4847 MT44, a genome-scale metabolic model of Carnobacterium gallinarum DSM 4847 MT44. It holds 6 reactions and 2 genes.
The model file names no subsystems; reactions are grouped by the subsystem or pathway that their identifiers have in BiGG, VMH, KEGG or MetaCyc, so a group may be only a fragment of its pathway.

reaction | equation | compartment | EC | gene rule | PMID
DHSKDH: Dehydroshikimate dehydratase | 3-Dehydroshikimate → H2O + 3,4-Dihydroxybenzoate | cytosol | 4.2.1.118 | - | -
PCADYOX: Protocatechuate 3 4 dioxygenase | O2 + 3,4-Dihydroxybenzoate → 2 H+ + Cis,cis-Butadiene-1,2,4-tricarboxylate | cytosol | 1.13.11.3 | - | -
MUCCY_kt: MUCCY kt | H+ + Cis,cis-Butadiene-1,2,4-tricarboxylate → 4-Carboxymuconolactone | cytosol | 5.5.1.2 | - | -
4CMLCL_kt: 4CMLCL kt | H+ + 4-Carboxymuconolactone → CO2 + 5-Oxo-4,5-dihydrofuran-2-acetate | cytosol | 4.1.1.44 | WP_034563593.1 | -
OXOAEL: 3-oxoadipate enol-lactone hydrolase | H2O + 5-Oxo-4,5-dihydrofuran-2-acetate → H+ + 3-Oxoadipate | cytosol | 3.1.1.24 | WP_034564133.1 | -
3OADPCOAT: 3-oxoadipate CoA-transferase | Succinyl-CoA + 3-Oxoadipate → 3-Oxoadipyl-CoA + Succinate | cytosol | 2.8.3.6 | - | -

Genes: WP_034563593.1, WP_034564133.1